Tyrosine, Tryptophan, and Phenylalanine Metabolism in Pelobacter propionicus DSM 2379
Subsystem of EMBL GEMs Pelobacter propionicus DSM 2379, a genome-scale metabolic model of Pelobacter propionicus DSM 2379. It holds 21 reactions and 28 genes.
The model file names no subsystems; reactions are grouped by the subsystem or pathway that their identifiers have in BiGG, VMH, KEGG or MetaCyc, so a group may be only a fragment of its pathway.

reaction | equation | compartment | EC | gene rule | PMID
3-deoxy-D-arabino-heptulosonate 7-phosphate synthetase | D-Erythrose 4-phosphate + H2O + Phosphoenolpyruvate -> 2-Dehydro-3-deoxy-D-arabino-heptonate 7-phosphate + Phosphate | cytosol | 2.5.1.54 | WP_011735490.1 or WP_011735623.1 or WP_011736409.1 or WP_011736457.1 | -
3-dehydroquinate synthase | 2-Dehydro-3-deoxy-D-arabino-heptonate 7-phosphate -> 3-Dehydroquinate + Phosphate | cytosol | 4.2.3.4 | WP_011735901.1 | -
3-dehydroquinate dehydratase, irreversible | 3-Dehydroquinate -> 3-Dehydroshikimate + H2O | cytosol | 4.2.1.10 | WP_011736223.1 | -
Shikimate dehydrogenase | 3-Dehydroshikimate + H+ + NADPH <-> NADP+ + Shikimate | cytosol | 1.1.1.282 | WP_011736222.1 | -
Shikimate kinase | ATP + Shikimate -> ADP + H+ + Shikimate 5-phosphate | cytosol | 2.7.1.71 | WP_011736224.1 | -
3-phosphoshikimate 1-carboxyvinyltransferase | Phosphoenolpyruvate + Shikimate 5-phosphate <-> 5-O-(1-Carboxyvinyl)-3-phosphoshikimate + Phosphate | cytosol | 2.5.1.19 | WP_011735260.1 | -
Chorismate synthase | 5-O-(1-Carboxyvinyl)-3-phosphoshikimate -> Chorismate + Phosphate | cytosol | 4.2.3.5 | WP_011735902.1 | -
Anthranilate synthase | Chorismate + L-Glutamine -> Anthranilate + L-Glutamate + H+ + Pyruvate | cytosol | 4.1.3.27 | WP_011735486.1 and WP_011735487.1 | -
Anthranilate phosphoribosyltransferase | Anthranilate + 5-Phospho-alpha-D-ribose 1-diphosphate -> Diphosphate + N-(5-Phospho-D-ribosyl)anthranilate | cytosol | 2.4.2.18 | WP_011734655.1 | -
Phosphoribosylanthranilate isomerase (irreversible) | N-(5-Phospho-D-ribosyl)anthranilate -> 1-(2-Carboxyphenylamino)-1-deoxy-D-ribulose 5-phosphate | cytosol | 5.3.1.24 | WP_011735214.1 | -
Indole-3-glycerol-phosphate synthase | 1-(2-Carboxyphenylamino)-1-deoxy-D-ribulose 5-phosphate + H+ -> C'-(3-Indolyl)-glycerol 3-phosphate + CO2 + H2O | cytosol | 4.1.1.48 | WP_011734654.1 | -
Tryptophan synthase (indoleglycerol phosphate) | C'-(3-Indolyl)-glycerol 3-phosphate + L-Serine -> Glyceraldehyde 3-phosphate + H2O + L-Tryptophan | cytosol | 4.2.1.20 | (WP_011735087.1 and WP_011735213.1) or (WP_011735087.1 and WP_011735215.1) | -
Phenylalanine transaminase | 2-Oxoglutarate + L-Phenylalanine <-> L-Glutamate + Phenylpyruvate | cytosol | 2.6.1.9 | WP_011734566.1 or WP_011734975.1 or WP_011735425.1 or WP_011736058.1 | -
Tyrosine transaminase | 2-Oxoglutarate + L-Tyrosine <-> 3-(4-Hydroxyphenyl)pyruvate + L-Glutamate | cytosol | 2.6.1.1, 2.6.1.5, 2.6.1.57 | WP_011734566.1 or WP_011734975.1 or WP_011735425.1 or WP_011736058.1 | -
Indolepyruvate ferredoxin oxidoreductase (hydroxyphenylpyvurate) | 3-(4-Hydroxyphenyl)pyruvate + CoA + Ferredoxin (oxidized form 4:2) <-> CO2 + H+ + 4 Hydroxyphenylacetyl CoA C29H42N7O18P3S + Ferredoxin (reduced form 4:2) | cytosol | - | WP_011735557.1 and WP_011735558.1 | -
Indolepyruvate ferredoxin oxidoreductase (phenylpyvurate) | CoA + Phenylpyruvate + Ferredoxin (oxidized form 4:2) <-> CO2 + H+ + Phenylacetyl-CoA + Ferredoxin (reduced form 4:2) | cytosol | - | WP_011735557.1 and WP_011735558.1 | -
Indolepyruvate ferredoxin oxidoreductase | CoA + Indolepyruvate + Ferredoxin (oxidized form 4:2) <-> CO2 + H+ + Ferredoxin (reduced form 4:2) + S-2-(indol-3-yl)acetyl-CoA | cytosol | - | WP_011735557.1 and WP_011735558.1 | -
Chorismate mutase | Chorismate -> Prephenate | cytosol | 5.4.99.5 | WP_011735258.1 or WP_011735624.1 | -
Prephenate dehydrogenase | NAD+ + Prephenate -> 3-(4-Hydroxyphenyl)pyruvate + CO2 + NADH | cytosol | 1.3.1.12 | WP_011735259.1 | -
Prephenate dehydratase | H+ + Prephenate -> CO2 + H2O + Phenylpyruvate | cytosol | 4.2.1.91 | WP_011735258.1 or WP_011735624.1 | -
Indole 3 pyruvate decarboxylase | H+ + Indolepyruvate <-> CO2 + Indole 3 acetaldehyde | cytosol | 4.1.1.74 | WP_011735476.1 | -

Genes: WP_011734655.1, WP_011735486.1, WP_011735487.1, WP_011735258.1, WP_011735624.1, WP_011735902.1, WP_011735490.1, WP_011735623.1, WP_011736409.1, WP_011736457.1, WP_011735901.1, WP_011736223.1, WP_011734654.1, WP_011735476.1, WP_011735557.1, WP_011735558.1, WP_011734566.1, WP_011734975.1, WP_011735425.1, WP_011736058.1, WP_011735259.1, WP_011735214.1, WP_011735260.1, WP_011736222.1, WP_011736224.1, WP_011735087.1, WP_011735213.1, WP_011735215.1